L-phenylalanine biosynthesis in Adlercreutzia rubneri

Class: Amino-acid biosynthesis. Proteins placed by automatic annotation (unreviewed entries).

Sub-pathway: phenylpyruvate from prephenate
Step 1 of 1: prephenate dehydratase (EC 4.2.1.51). Genes: pheA (GO707_07090, A0A7K1T5R6)
  prephenate + H(+) = 3-phenylpyruvate + CO2 + H2O [RHEA:21648]
